One subsystem of Path2Models BMID000000141986, a genome-scale metabolic model of Entamoeba histolytica HM-1:IMSS: 4 reactions and 15 genes.
The model assigns no subsystems; reactions are grouped by the KEGG pathway of their KEGG reaction, so a group may be only a fragment of its pathway. Arrows are two-way because the pipeline did not curate directions.

1. Palmitate:CoA ligase (AMP-forming), EC 6.2.1.12, 6.2.1.3
   diphosphate(3-) + AMP + palmitoyl-CoA <-> palmitate + CoA + ATP  (intracellular)
   Genes: EHI_010560 or EHI_025090 or EHI_079300 or EHI_127830 or EHI_131880 or EHI_132030 or EHI_135740 or EHI_147010 or EHI_148340 or EHI_153060 or EHI_153720 or EHI_188590
   KEGG R01280

2. R07763, EC 1.1.1.100
   H(+) + 3-Oxostearoyl-[acp] + NADPH <-> 3-Hydroxyoctadecanoyl-[acp] + NADP(+)  (intracellular)
   Genes: EHI_165070
   KEGG R07763

3. R07764, EC 4.2.1.134
   H2O + (2E)-Octadecenoyl-[acp] <-> 3-Hydroxyoctadecanoyl-[acp]  (intracellular)
   Genes: EHI_110570
   KEGG R07764

4. R07765, EC 1.3.1.93
   H(+) + NADH(2-) + (2E)-Octadecenoyl-[acp] <-> Octadecanoyl-[acyl-carrier protein] + NAD(+)  (intracellular)
   Genes: EHI_045030
   KEGG R07765

Subsystem: Fatty acid biosynthesis